# Solute transport > channels > ligand-gated cation channel (GLR)

Organism: Lolium perenne
Source: MapMan bin assignment (PLAZA 5.0)

Genes assigned to this bin (22):
V3.Lp_chr1_0G3844 V3.Lp_chr2_0G13572 V3.Lp_chr2_0G19946 V3.Lp_chr2_0G6840 V3.Lp_chr2_0G7736 V3.Lp_chr3_0G12684 V3.Lp_chr3_0G12710 V3.Lp_chr3_0G21686 V3.Lp_chr4_0G3394 V3.Lp_chr5_0G13260 V3.Lp_chr5_0G13262 V3.Lp_chr5_0G13270 V3.Lp_chr5_0G13274 V3.Lp_chr5_0G13278 V3.Lp_chr5_0G13284 V3.Lp_chr5_0G3010 V3.Lp_chr6_0G18062 V3.Lp_chr6_0G2242 V3.Lp_chr7_0.1G11178 V3.Lp_chr7_0.1G1642 V3.Lp_chr7_0.1G2756 V3.Lp_chr7_0.1G7372

Identifier: 24.3.9
Parent bin: Solute transport > channels
